Quinolate metabolism in Terrapene triunguis

Class: Secondary metabolite metabolism. Proteins placed by automatic annotation (unreviewed entries).

Member: aminocarboxymuconate-semialdehyde decarboxylase (EC 4.1.1.45). Genes: ACMSD (A0A674JIZ8)
  (2Z,4Z)-2-amino-3-carboxymuconate 6-semialdehyde + H(+) = 2-aminomuconate 6-semialdehyde + CO2 [RHEA:16557]
